16bestgem Undaria pinnatifida: taurine biosynthesis I
Organism: Undaria pinnatifida
3 reactions and 2 genes.

1. L-Cysteine:oxygen oxidoreductase
   dioxygen + L-cysteine → H+ + 3-sulfino-L-alanine  (cytosol)
   Genes: (UNPIN0018CG0340) or (UNPIN0321CG0080)

2. rxn01758
   3-sulfino-L-alanine + H2O + NAD+ → L-cysteate + NADH + H+  (cytosol)

3. hypotaurine:NAD+ oxidoreductase
   hypotaurine + H2O + NAD+ → taurine + NADH + H+  (cytosol)

Genes: UNPIN0018CG0340, UNPIN0321CG0080